One subsystem of 2027290.27 (emmamglass/ProbioticsAndWomensHealth), a genome-scale metabolic model of Providencia huaxiensis: 7 reactions and 4 genes.
The model file names no subsystems; reactions are grouped by the subsystem or pathway that their identifiers have in BiGG, VMH, KEGG or MetaCyc, so a group may be only a fragment of its pathway.
Gene identifiers with a prefix, such as pmes:FX988_01088, appear to be sequence matches in KEGG and can belong to other species.

1. 5-fluoromuconolactone lactonohydrolase, EC 3.1.1.45
   5-Fluoromuconolactone + H2O <=> F- + 2 H+ + Maleylacetate  (cytosol)
   Genes: pmes:FX988_01088 or dpg:DESPIGER_0862 or lgl:AO203_08880

2. 4-fluoromuconolactone lactonohydrolase, EC 3.1.1.45
   4-Fluoromuconolactone + H2O <=> 2 H+ + F- + Maleylacetate  (cytosol)
   Genes: pmes:FX988_01088 or dpg:DESPIGER_0862 or lgl:AO203_08880

3. 4-fluorobenzoate,NADH:oxygen oxidoreductase (1,2-hydroxylating), EC 1.14.12.10
   4-Fluorobenzoate + NADH + O2 + H+ <=> 4-Fluorocyclohexadiene-cis,cis-1,2-diol-1-carboxylate + NAD  (cytosol)
   Genes: suld:B5M07_19095

4. 2-fluorobenzoate,NADH:oxygen oxidoreductase (1,2-hydroxylating), EC 1.14.12.10
   2-Fluorobenzoate + NADH + O2 + H+ <=> 2-Fluorocyclohexadiene-cis,cis-1,2-diol-1-carboxylate + NAD  (cytosol)
   Genes: suld:B5M07_19095

5. 3-fluorobenzoate,NADH:oxygen oxidoreductase (1,2-hydroxylating), EC 1.14.12.10
   3-Fluorobenzoate + NADH + O2 + H+ <=> 3-Fluorocyclohexadiene-cis,cis-1,2-diol-1-carboxylate + NAD  (cytosol)
   Genes: suld:B5M07_19095

6. 2-fluorobenzoate,NADH:oxygen oxidoreductase (1,2-hydroxylating), EC 1.14.12.10
   NADH + O2 + H+ + 2-Fluorobenzoate <=> 6-Fluorocyclohexadiene-cis,cis-1,2-diol-1-carboxylate + NAD  (cytosol)
   Genes: suld:B5M07_19095

7. 3-fluorobenzoate,NADH:oxygen oxidoreductase (1,2-hydroxylating), EC 1.14.12.10
   NADH + O2 + H+ + 3-Fluorobenzoate <=> 5-Fluorocyclohexadiene-cis,cis-1,2-diol-1-carboxylate + NAD  (cytosol)
   Genes: suld:B5M07_19095

Subsystem: Fluorobenzoate degradation